Organism: Maritalea mobilis. Proteins placed by automatic annotation (unreviewed entries).

Member: long-chain-acyl-CoA dehydrogenase (EC 1.3.8.8); medium-chain acyl-CoA dehydrogenase (EC 1.3.8.7). Genes: ATL17_1447 (A0A4R6VXB5)
  a long-chain 2,3-saturated fatty acyl-CoA + oxidized [electron-transfer flavoprotein] + H(+) = a long-chain (2E)-enoyl-CoA + reduced [electron-transfer flavoprotein] [RHEA:17721]
  a medium-chain 2,3-saturated fatty acyl-CoA + oxidized [electron-transfer flavoprotein] + H(+) = a medium-chain (2E)-enoyl-CoA + reduced [electron-transfer flavoprotein] [RHEA:14477]
Member: 3-hydroxyacyl-CoA dehydrogenase (EC 1.1.1.35). Genes: ATL17_2370 (A0A4R6VQ20), ATL17_1446 (A0A4R6VTL8)
  a (3S)-3-hydroxyacyl-CoA + NAD(+) = a 3-oxoacyl-CoA + NADH + H(+) [RHEA:22432]

Pathway: fatty acid beta-oxidation (lipid metabolism) in Maritalea mobilis.
